# Vesicle trafficking > post-Golgi trafficking > vesicle tethering > RAB-GTPase membrane association > RAB-GTPase geranylgeranyltransferase (RGT) complex > accessory subunit

Organism: Hordeum vulgare
Source: MapMan bin assignment (PLAZA 5.0)

Genes assigned to this bin (1):
- Horvu_MOREX_3H01G248000

Identifier: 22.3.4.4.1.3
Parent bin: Vesicle trafficking > post-Golgi trafficking > vesicle tethering > RAB-GTPase membrane association > RAB-GTPase geranylgeranyltransferase (RGT) complex
